One subsystem of AGORA2 Curvibacter gracilis ATCC BAA 807, a genome-scale metabolic model of Curvibacter gracilis ATCC BAA 807, version 2.01: 15 reactions and 12 genes.

reaction | equation | compartment | EC | gene rule | PMID
Cytosine Deaminase | cytosine + H2O + H+ → Ammonium + uracil | cytosol | 3.5.4.1 | L880_RS0108560 or L880_RS0103060 | -
Dihydrouracil Dehydrogenase (NADP) | 5,6-dihydrouracil + NADP+ ⇌ H+ + NADPH + uracil | cytosol | 1.3.1.2 | L880_RS0124045 | -
Dihydropyrimidinase (5, 6-Dihydrouracil) | 5,6-dihydrouracil + H2O → N-carbamoyl-beta-alaninate + H+ | cytosol | 3.5.2.2 | L880_RS0124055 | -
B-Ureidopropionase | N-carbamoyl-beta-alaninate + H2O + 2 H+ → beta-alanine + CO2 + Ammonium | cytosol | 3.5.1.6 | L880_RS0124060 or L880_RS0116385 | -
Dihydropyrimidinase (Dihydrothymine) | 5,6-dihydrothymine + H2O → 3-Ureidoisobutyrate + H+ | cytosol | 3.5.2.2 | L880_RS0124055 | -
Beta-Ureidopropionase (D-3-Amino-Isobutanoate Forming) | 3-Ureidoisobutyrate + H2O + 2 H+ → D-3-Amino-isobutanoate + CO2 + Ammonium | cytosol | - | L880_RS0116385 or L880_RS0124060 | -
Dihydrothymin Dehydrogenase (NADP) | 5,6-dihydrothymine + NADP+ ⇌ H+ + NADPH + Thymine | cytosol | 1.3.1.2 | L880_RS0124045 | -
Thymidine Phosphorylase | phosphate + Thymidine ⇌ 2-Deoxy-D-ribose 1-phosphate + Thymine | cytosol | 2.4.2.2, 2.4.2.4 | L880_RS0108350 or L880_RS0120390 or L880_RS0126655 | -
DUTP Diphosphatase | dUTP + H2O → dUMP + H+ + Diphosphate | cytosol | 3.6.1.-, 3.6.1.23, 3.6.1.9 | L880_RS0119775 | -
5-Nucleotidase (dUMP) | dUMP + H2O → Deoxyuridine + phosphate | cytosol | 3.1.3.5, 3.1.3.89 | L880_RS0128400 or L880_RS0110830 | -
5-Methylcytosine aminohydrolase | 5-Methylcytosine + H2O + H+ → Ammonium + Thymine | cytosol | 3.5.4.1 | L880_RS0103060 or L880_RS0108560 | -
5-Nucleotidase (UMP) | H2O + UMP → phosphate + Uridine | cytosol | 3.1.3.5 | L880_RS0128400 | -
5-Nucleotidase (dCMP) | dCMP + H2O → Deoxycytidine + phosphate | cytosol | 3.1.3.5, 3.1.3.89 | L880_RS0128400 | -
5-Nucleotidase (CMP) | CMP + H2O → Cytidine + phosphate | cytosol | 3.1.3.5, 3.1.3.91 | L880_RS0128400 | -
5-Nucleotidase (dTMP) | dTMP + H2O → phosphate + Thymidine | cytosol | 3.1.3.35, 3.1.3.5, 3.1.3.89 | L880_RS0128400 | -

Genes: L880_RS0116385, L880_RS0124060, L880_RS0108560, L880_RS0103060, L880_RS0124055, L880_RS0124045, L880_RS0119775, L880_RS0128400, L880_RS0110830, L880_RS0108350, L880_RS0120390, L880_RS0126655

Subsystem: Pyrimidine catabolism